Organism: Erythranthe guttata. Proteins placed by automatic annotation (unreviewed entries).

Sub-pathway: IMP from AMP
Step 1 of 1: AMP deaminase (EC 3.5.4.6). Genes: MIMGU_mgv1a018519mg (A0A022QGF9), MIMGU_mgv1a001302mg (A0A022QIZ3), MIMGU_mgv1a001363mg (A0A022RPK0)
  AMP + H2O + H(+) = IMP + NH4(+) [RHEA:14777]

Sub-pathway: IMP from hypoxanthine
Step 1 of 1: hypoxanthine phosphoribosyltransferase (EC 2.4.2.8). Genes: MIMGU_mgv1a014498mg (A0A022R9Z4)
  IMP + diphosphate = hypoxanthine + 5-phospho-alpha-D-ribose 1-diphosphate [RHEA:17973]

Pathway: IMP biosynthesis via salvage pathway (purine metabolism) in Erythranthe guttata.
